AGORA2 Sutterella parvirubra YIT 11816, a genome-scale metabolic model of Sutterella parvirubra YIT 11816: subsystems with one or two reactions

Aminobenzoate degradation
- 4-hydroxybenzoate + proton <=> Carbon dioxide + Phenol in the cytosol. 4 hydroxybenzoate carboxy lyase phenol forming, encoded by g.27712.CDS.147.

Propanoate metabolism
- Acetoacetate + ATP + Coenzyme A => Acetoacetyl-CoA + AMP + Diphosphate in the cytosol. Acetoacetyl Coenzyme A:Acetate Coa-Transferase (EC 6.2.1.16), encoded by (g.27712.CDS.67 or g.27712.CDS.730 or g.27712.CDS.929 or g.27712.CDS.1474) and unknown gene.

Fatty acid oxidation
- acyl carrier protein + Acetyl-CoA <=> Acetyl-ACP + Coenzyme A in the cytosol. Acetyl Coenzyme A Acp Transacylase (EC 2.3.1.38), encoded by g.27712.CDS.1968 and g.27712.CDS.1938.
- acyl carrier protein + Malonyl-CoA <=> Coenzyme A + Malonyl-[acyl-carrier protein] in the cytosol. Malonyl Coenzyme A-Acp Transacylase (EC 2.3.1.85), encoded by g.27712.CDS.1988.

Phosphonate and phosphinate metabolism
- (2-Aminoethyl)phosphonate + Pyruvate => L-alanine + Phosphonoacetaldehyde in the cytosol. 2 aminoethylphosphonate pyruvate transaminase (EC 2.6.1.37), encoded by g.27712.CDS.1114.

Benzoate degradation
- 2-Carboxy-2,5-dihydro-5-oxofuran-2-acetate + proton => 5-Oxo-4,5-dihydrofuran-2-acetate + Carbon dioxide in the cytosol. 4-carboxymuconolactone decarboxylase (EC 4.1.1.44), encoded by g.27712.CDS.678.
- 5-Oxo-4,5-dihydrofuran-2-acetate + Water => 3-Oxoadipate + proton in the cytosol. 3-oxoadipate enol-lactone hydrolase (EC 3.1.1.24), encoded by g.27712.CDS.589.

Fructose and mannose metabolism
- D-Fructose 1-phosphate <=> Dihydroxyacetone phosphate + D-Glyceraldehyde in the cytosol. D-Fructose 1-Phosphate D-Glyceraldehyde-3-Phosphate-Lyase (EC 4.1.2.13), encoded by g.27712.CDS.486.
- D-glucose <=> D-Fructose in the cytosol. xylose isomerase (EC 5.3.1.5), encoded by g.27712.CDS.975.

Drug metabolism
- 5-Fluorocytosine + Water + proton => 5-Fluorouracil + Ammonium in the cytosol. Cytosine Deaminase (5-Fluorocytosine), encoded by 762967.3.345.peg.
- ATP [cytosol] + Water [cytosol] + potassium [periplasm] => ADP [cytosol] + proton [periplasm] + potassium [cytosol] + hydrogenphosphate [cytosol]. H+/K+ Gastric/Non-Gastric P-ATPase And ABC ATPase, periplasmatic (EC 3.6.3.10, 3.6.3.12), no gene assigned.

Nucleotide sugar metabolism
- dTTP + D-Glucose 1-phosphate + proton => dTDP-glucose(2-) + Diphosphate in the cytosol. Glucose-1-Phosphate Thymidylyltransferase (EC 2.7.7.24), no gene assigned.
- dTDP-glucose(2-) => dTDP-4-dehydro-6-deoxy-alpha-D-glucose(2-) + Water in the cytosol. DTDPglucose 4, 6-Dehydratase (EC 4.2.1.46), encoded by g.27712.CDS.911.

Ascorbate and aldarate metabolism
- D-Galactarate => 5-Dehydro-4-deoxy-D-glucarate + Water in the cytosol. galactarate dehydratase (EC 4.2.1.42), encoded by g.27712.CDS.911.

tRNA Charging
- L-Glutamyl-tRNA(Glu) + proton + Nicotinamide adenine dinucleotide phosphate - reduced => L-Glutamate 1-semialdehyde + Nicotinamide adenine dinucleotide phosphate + tRNA (Glu) in the cytosol. glutamyl-tRNA reductase (EC 1.2.1.70), encoded by g.27712.CDS.156.
- ATP + L-glutamate + tRNA (Glu) => AMP + L-Glutamyl-tRNA(Glu) + Diphosphate in the cytosol. Glutamyl-tRNA synthetase (EC 6.1.1.17), encoded by g.27712.CDS.1199.

Tetrahydrobiopterin metabolism
- GTP + Water => 7,8-dihydroneopterin 3-triphosphate(4-) + Formate + proton in the cytosol. GTP Cyclohydrolase I (EC 3.5.4.16), encoded by g.27712.CDS.408 or g.27712.CDS.462 or g.27712.CDS.1434.

Miscellaneous
- Carbon dioxide + Water <=> proton + Bicarbonate in the cytosol. Carboxylic Acid Dissociation (EC 4.2.1.1), encoded by g.27712.CDS.924.

Aminophosphonate metabolism
- Water + Phosphonoacetaldehyde => Acetaldehyde + hydrogenphosphate in the cytosol. phosphonoacetaldehyde hydrolase (EC 3.11.1.1), encoded by g.27712.CDS.1517.

Oxidative phosphorylation
- Water + Diphosphate => proton + 2 hydrogenphosphate in the cytosol. Inorganic Diphosphatase (EC 3.6.1.1), encoded by g.27712.CDS.513.

Others
- Nicotinamide adenine dinucleotide phosphate + Protein dithiol <=> proton + Nicotinamide adenine dinucleotide phosphate - reduced + Protein disulfide in the cytosol. NADPH protein-disulfide oxidoreductase, encoded by g.27712.CDS.1012.

ROS detoxification
- 2 proton + 2 superoxide => Hydrogen peroxide + O2 in the cytosol. Superoxide Dismutase (EC 1.15.1.1), encoded by g.27712.CDS.1295 or g.27712.CDS.285.
- Hydrogen peroxide + Reduced thioredoxin => 2 Water + Oxidized thioredoxin in the cytosol. hydrogen peroxide reductase (thioredoxin) (EC 1.11.1.7), encoded by g.27712.CDS.355 or g.27712.CDS.1101 or g.27712.CDS.157.

Sulfur metabolism
- proton + Nicotinamide adenine dinucleotide phosphate - reduced + Oxidized thioredoxin <=> Nicotinamide adenine dinucleotide phosphate + Reduced thioredoxin in the cytosol. Thioredoxin reductase (EC 1.8.1.9), encoded by g.27712.CDS.972 or g.27712.CDS.295.